Cell cycle organisation > mitosis and meiosis > metaphase to anaphase transition > Anaphase-Promoting Complex/Cyclosome (APC/C)-dependent ubiquitination > APC/C E3 ubiquitin protein ligase complex > platform subcomplex > component APC5
Cenchrus purpureus, MapMan bin assignment (PLAZA 5.0)

Identifier: 13.3.3.1.1.1.3
Parent bin: Cell cycle organisation > mitosis and meiosis > metaphase to anaphase transition > Anaphase-Promoting Complex/Cyclosome (APC/C)-dependent ubiquitination > APC/C E3 ubiquitin protein ligase complex > platform subcomplex

Genes assigned to this bin (6):
GWHGAORA014697, GWHGAORA014879, GWHGAORA014948, GWHGAORA034532, GWHGAORA064425, GWHGAORA064427
